# DNA damage response

Organism: Sequoiadendron giganteum
Source: MapMan bin assignment (PLAZA 5.0)

DNA damage response > DNA damage sensing and signalling (11):
SEGI_11837, SEGI_17370, SEGI_19461, SEGI_24182, SEGI_31198, SEGI_32083, SEGI_32981, SEGI_33282, SEGI_33428, SEGI_34477, SEGI_35062

DNA damage response > DNA-protein crosslink (DPC) repair (3):
SEGI_22543, SEGI_36313, SEGI_36047

DNA damage response > DNA repair polymerase activities (9):
SEGI_02016, SEGI_11563, SEGI_15374, SEGI_21359, SEGI_27212, SEGI_33189, SEGI_36625, SEGI_37897, SEGI_39660

DNA damage response > homologous recombination repair (HR) (30):
SEGI_19301, SEGI_33554, SEGI_27109, SEGI_03190, SEGI_23749, SEGI_34777, SEGI_30740, SEGI_16132, SEGI_40224, SEGI_26564, SEGI_29436, SEGI_23140, SEGI_07103, SEGI_19397, SEGI_28504, SEGI_30642, SEGI_13946, SEGI_35764, SEGI_39257, SEGI_37534, SEGI_40819, SEGI_03959, SEGI_22122, SEGI_15616, SEGI_08476,
SEGI_32119, SEGI_35146, SEGI_37812, SEGI_00098, SEGI_04619

DNA damage response > nonhomologous end-joining (NHEJ) repair (7):
SEGI_06603, SEGI_13359, SEGI_20047, SEGI_28566, SEGI_29754, SEGI_31905, SEGI_35314

DNA damage response > base excision repair (BER) (18):
SEGI_00220, SEGI_01145, SEGI_01303, SEGI_04236, SEGI_06428, SEGI_12703, SEGI_13111, SEGI_14605, SEGI_17973, SEGI_21231, SEGI_24777, SEGI_25756, SEGI_26035, SEGI_27797, SEGI_33391, SEGI_37980, SEGI_39009, SEGI_39313

DNA damage response > nucleotide excision repair (NER) (26):
SEGI_05841, SEGI_31798, SEGI_14594, SEGI_17982, SEGI_11087, SEGI_38356, SEGI_39705, SEGI_11798, SEGI_28910, SEGI_07058, SEGI_10746, SEGI_34698, SEGI_32950, SEGI_10662, SEGI_31025, SEGI_32979, SEGI_32379, SEGI_39024, SEGI_00354, SEGI_02234, SEGI_37856, SEGI_19813, SEGI_01916, SEGI_12778, SEGI_40790,
SEGI_13032

DNA damage response > mismatch repair (MMR) (6):
SEGI_11976, SEGI_36344, SEGI_09145, SEGI_25927, SEGI_05920, SEGI_07557

DNA damage response > interstrand crosslink (ICL) repair (2):
SEGI_40063, SEGI_30799

DNA damage response > photoreactivation (3):
SEGI_39830, SEGI_03642, SEGI_07453

Identifier: 14
Child terms with annotated genes: DNA damage response > DNA damage sensing and signalling (11); DNA damage response > DNA-protein crosslink (DPC) repair (3); DNA damage response > DNA repair polymerase activities (9); DNA damage response > homologous recombination repair (HR) (30); DNA damage response > nonhomologous end-joining (NHEJ) repair (7); DNA damage response > base excision repair (BER) (18); DNA damage response > nucleotide excision repair (NER) (26); DNA damage response > mismatch repair (MMR) (6); DNA damage response > interstrand crosslink (ICL) repair (2); DNA damage response > photoreactivation (3)
